# Pus7l
Organism: Mus musculus (translated from human by orthology)
Identifier: Q8CE46
Protein name: Pseudouridylate synthase PUS7L

Regulation collected from pathway and interaction resources:
1. Ar (Androgen receptor) regulates transcription of Pus7l [HTRIdb; PMID 20610535]
2. Binding partners, no direction known: Trim27 [HuRI, IntAct; PMID 25416956, 31515488, 32296183]